A KEGG organism pathway
Organism: Nostoc sphaeroides (Prokaryotes > Bacteria > Cyanobacteriota > Nostoc)
The steps and any description are KEGG's general ones. This genome's genes are matched to them by orthology.

## Reaction sequence 1
Step 1: Pimeloyl-[acyl-carrier protein] => 8-Amino-7-oxononanoate. Pimeloyl-[acyl-carrier protein] + L-Alanine <=> 8-Amino-7-oxononanoate + Acyl-carrier protein + CO2 (R10124, EC 2.3.1.47). Catalysed by 8-amino-7-oxononanoate synthase: GXM_02274.
Step 2: New starting compound: Pimeloyl-CoA => 8-Amino-7-oxononanoate. Pimeloyl-CoA + L-Alanine <=> 8-Amino-7-oxononanoate + CoA + CO2 (R03210, EC 2.3.1.47). Catalysed by 8-amino-7-oxononanoate synthase: GXM_02274.
Step 3: 8-Amino-7-oxononanoate => 8-Amino-7-(carboxyamino)nonanoate. 8-Amino-7-oxononanoate + Protein lysine + CO2 <=> 8-Amino-7-(carboxyamino)nonanoate + [Protein]-(S)-2-amino-6-oxohexanoate (R12935, EC 2.6.1.121). Catalysed by 8-amino-7-oxononanoate carboxylating dehydrogenase: GXM_05630.
Step 4: 8-Amino-7-(carboxyamino)nonanoate => Dethiobiotin. 8-Amino-7-(carboxyamino)nonanoate + ATP <=> Dethiobiotin + ADP + Orthophosphate (R12934, EC 6.3.3.3). Catalysed by dethiobiotin synthetase: GXM_06669.
Step 5: Dethiobiotin => Biotin. Dethiobiotin + Sulfur donor + 2 S-Adenosyl-L-methionine + 2 e- + 2 H+ <=> Biotin + 2 L-Methionine + 2 5'-Deoxyadenosine (R01078, EC 2.8.1.6). Catalysed by biotin synthase: GXM_05236.

## Reaction sequence 2 (genes listed for only part of it)
Step 1: Malonyl-[acyl-carrier protein] => Malonyl-[acp] methyl ester. Reaction R09543. No gene is listed for this step.
Step 2: Malonyl-[acp] methyl ester => 3-Ketoglutaryl-[acp] methyl ester. Malonyl-[acp] methyl ester + Malonyl-[acyl-carrier protein] <=> 3-Ketoglutaryl-[acp] methyl ester + CO2 + Acyl-carrier protein (R10115, EC 2.3.1.179). Catalysed by 3-oxoacyl-[acyl-carrier-protein] synthase II: GXM_04622, GXM_04450.
Step 3: 3-Ketoglutaryl-[acp] methyl ester => 3-Hydroxyglutaryl-[acp] methyl ester. 3-Ketoglutaryl-[acp] methyl ester + NADPH + H+ <=> 3-Hydroxyglutaryl-[acp] methyl ester + NADP+ (R10116, EC 1.1.1.100). Catalysed by 3-oxoacyl-[acyl-carrier protein] reductase: GXM_02248, GXM_03340.
Step 4: 3-Hydroxyglutaryl-[acp] methyl ester => Enoylglutaryl-[acp] methyl ester. 3-Hydroxyglutaryl-[acp] methyl ester <=> Enoylglutaryl-[acp] methyl ester + H2O (R10117, EC 4.2.1.59). Catalysed by 3-hydroxyacyl-[acyl-carrier-protein] dehydratase: GXM_06360.
Step 5: Enoylglutaryl-[acp] methyl ester => Glutaryl-[acp] methyl ester. Enoylglutaryl-[acp] methyl ester + NADPH + H+ <=> Glutaryl-[acp] methyl ester + NADP+ (R10118, EC 1.3.1.10). Catalysed by enoyl-[acyl-carrier protein] reductase I: GXM_05471.
Step 6: Glutaryl-[acp] methyl ester => 3-Ketopimeloyl-[acp] methyl ester. Glutaryl-[acp] methyl ester + Malonyl-[acyl-carrier protein] <=> 3-Ketopimeloyl-[acp] methyl ester + CO2 + Acyl-carrier protein (R10119, EC 2.3.1.179). Catalysed by 3-oxoacyl-[acyl-carrier-protein] synthase II: GXM_04622, GXM_04450.
Step 7: 3-Ketopimeloyl-[acp] methyl ester => 3-Hydroxypimeloyl-[acp] methyl ester. 3-Ketopimeloyl-[acp] methyl ester + NADPH + H+ <=> 3-Hydroxypimeloyl-[acp] methyl ester + NADP+ (R10120, EC 1.1.1.100). Catalysed by 3-oxoacyl-[acyl-carrier protein] reductase: GXM_02248, GXM_03340.
Step 8: 3-Hydroxypimeloyl-[acp] methyl ester => Enoylpimeloyl-[acp] methyl ester. 3-Hydroxypimeloyl-[acp] methyl ester <=> Enoylpimeloyl-[acp] methyl ester + H2O (R10121, EC 4.2.1.59). Catalysed by 3-hydroxyacyl-[acyl-carrier-protein] dehydratase: GXM_06360.
Step 9: Enoylpimeloyl-[acp] methyl ester => Pimeloyl-[acyl-carrier protein] methyl ester. Enoylpimeloyl-[acp] methyl ester + NADPH + H+ <=> Pimeloyl-[acyl-carrier protein] methyl ester + NADP+ (R10122, EC 1.3.1.10). Catalysed by enoyl-[acyl-carrier protein] reductase I: GXM_05471.
Step 10: Pimeloyl-[acyl-carrier protein] methyl ester => Pimeloyl-[acyl-carrier protein]. Reaction R09725. No gene is listed for this step.

## Further reactions
7,8-Diaminononanoate => Dethiobiotin. ATP + 7,8-Diaminononanoate + CO2 <=> ADP + Orthophosphate + Dethiobiotin (R03182, EC 6.3.3.3). Catalysed by dethiobiotin synthetase: GXM_06669.
Biotin => Biotinyl-5'-AMP. ATP + Biotin <=> Diphosphate + Biotinyl-5'-AMP (R01074, EC 6.3.4.15). Catalysed by BirA family transcriptional regulator, biotin operon repressor / biotin---[acetyl-CoA-carboxylase] ligase: GXM_04590.
Biotinyl-5'-AMP => Holo-[carboxylase]. Biotinyl-5'-AMP + Apo-[carboxylase] <=> AMP + Holo-[carboxylase] (R05145, EC 6.3.4.15). Catalysed by BirA family transcriptional regulator, biotin operon repressor / biotin---[acetyl-CoA-carboxylase] ligase: GXM_04590.

The pathway described above: Biotin metabolism - Nostoc sphaeroides
KEGG pathway nsh00780
Class: Metabolism > Metabolism of cofactors and vitamins

## Modules complete in this genome
Biotin biosynthesis, BioU pathway, pimeloyl-ACP/CoA => biotin (M00950)
